Protoheme biosynthesis in Rariglobus hedericola

Class: Porphyrin-containing compound metabolism. Proteins placed by automatic annotation (unreviewed entries).

Sub-pathway: protoheme from protoporphyrin-IX
Step 1 of 1: protoporphyrin ferrochelatase (EC 4.98.1.1); coproporphyrin ferrochelatase (EC 4.99.1.9). Genes: hemH (FPL22_06335, A0A556QQJ4)
  heme b + 2 H(+) = protoporphyrin IX + Fe(2+) [RHEA:22584]
  Fe-coproporphyrin III + 2 H(+) = coproporphyrin III + Fe(2+) [RHEA:49572]

Not placed at a step:
Member: coproporphyrinogen III oxidase (coproporphyrin-forming) (EC 1.3.3.15). Genes: hemG (FPL22_00630, A0A556QMJ6)
  coproporphyrinogen III + 3 O2 = coproporphyrin III + 3 H2O2 [RHEA:43436]
